# Mismatch repair - Microbacterium plantarum
KEGG pathway mpln03430
Organism: Microbacterium plantarum (Prokaryotes > Bacteria > Actinomycetota > Microbacterium)
The steps and any description are KEGG's general ones. This genome's genes are matched to them by orthology.
Only part of this genome's gene assignments is listed here.
Class: Genetic Information Processing > Replication and repair

DNA mismatch repair (MMR) is a highly conserved biological pathway that plays a key role in maintaining genomic stability. MMR corrects DNA mismatches generated during DNA replication, thereby preventing mutations from becoming permanent in dividing cells. MMR also suppresses homologous recombination and was recently shown to play a role in DNA damage signaling. Defects in MMR are associated with genome-wide instability, predisposition to certain types of cancer including HNPCC, resistance to certain chemotherapeutic agents, and abnormalities in meiosis and sterility in mammalian systems. The Escherichia coli MMR pathway has been extensively studied and is well characterized. In E. coli, the mismatch-activated MutS-MutL-ATP complex licenses MutH to incise the nearest unmethylated GATC sequence. UvrD and an exonuclease generate a gap. This gap is filled by pol III and DNA ligase. The GATC sites are then methylated by Dam. Several human MMR proteins have been identified based on their homology to E. coli MMR proteins. These include human homologs of MutS and MutL. Although E. coli MutS and MutL proteins are homodimers, human MutS and MutL homologs are heterodimers. The role of hemimethylated dGATC sites as a signal for strand discrimination is not conserved from E. coli to human. Human MMR is presumed to be nick-directed in vivo, and is thought to discriminate daughter and template strands using a strand-specific nick.

## Genes
- ligA (VC184_07225): DNA ligase (NAD+) [K01972; EC 6.5.1.2]
- dnaE (VC184_05465): DNA polymerase III subunit alpha [K02337; EC 2.7.7.7]
- dnaN (VC184_00010): DNA polymerase III subunit beta [K02338; EC 2.7.7.7]
- VC184_08520: exonuclease domain-containing protein [K02342; EC 2.7.7.7]
- VC184_04545: DNA polymerase III subunit gamma and tau [K02343; EC 2.7.7.7]
- xseA (VC184_08565): exodeoxyribonuclease VII large subunit [K03601; EC 3.1.11.6]
